EMBL GEMs Piscicoccus intestinalis NBRC 104926: Membrane Metabolism
Organism: Piscicoccus intestinalis NBRC 104926
9 reactions and 1 gene.
The model file names no subsystems; reactions are grouped by the subsystem or pathway that their identifiers have in BiGG, VMH, KEGG or MetaCyc, so a group may be only a fragment of its pathway.

reaction | equation | compartment | EC | gene rule | PMID
FASm220 | 3 H+ + (S)-Methylmalonyl-CoA + 2 NADPH + Arachidic acid => CO2 + CoA + H2O + 2 NADP+ + Methyl behenic acid | cytosol | - | WP_068432399.1 | -
FASm240 | 3 H+ + (S)-Methylmalonyl-CoA + 2 NADPH + Methyl behenic acid => CO2 + CoA + H2O + 2 NADP+ + Dimethyl lignoceric acid | cytosol | - | WP_068432399.1 | -
FASm260 | 3 H+ + (S)-Methylmalonyl-CoA + 2 NADPH + Dimethyl lignoceric acid => CO2 + CoA + H2O + 2 NADP+ + Tri-methyl hexacosanoate | cytosol | - | WP_068432399.1 | -
FASm280 | 3 H+ + (S)-Methylmalonyl-CoA + 2 NADPH + Tri-methyl hexacosanoate => CO2 + CoA + H2O + 2 NADP+ + Tetra-methyl octacosanoate | cytosol | - | WP_068432399.1 | -
PDIMAS | 2 H+ + 2 Tetra-methyl octacosanoate + Phthiocerol A => 2 H2O + Phthiocerol dimycocerosate A (Mtb) | cytosol | - | - | -
PREPTHS | 14 H+ + 2 Malonyl-CoA + 2 (S)-Methylmalonyl-CoA + 10 NADPH + Eicosanoyl-ACP (n-C20:0) => 2 CO2 + 4 CoA + 5 H2O + 10 NADP+ + Phthiocerol precursor bound ACP | cytosol | - | - | -
PREPHACPH | H2O + Phthiocerol precursor bound ACP => Acyl carrier protein + H+ + Phthiocerol precursor | cytosol | - | - | -
PHTHDLS | H+ + Phthiocerol precursor => CO2 + Phthiodolone | cytosol | - | - | -
PHTHS | S-Adenosyl-L-methionine + NADPH + Phthiodolone => S-Adenosyl-L-homocysteine + NADP+ + Phthiocerol A | cytosol | - | - | -